L-leucine biosynthesis in Herbidospora solisilvae

Class: Amino-acid biosynthesis. Proteins placed by automatic annotation (unreviewed entries).

Sub-pathway: L-leucine from 3-methyl-2-oxobutanoate
Step 1 of 4: 2-isopropylmalate synthase (EC 2.3.3.13). Genes: leuA (GT755_15440, A0A7C9JUP8), leuA (GT755_04840, A0A7C9N5J1)
  3-methyl-2-oxobutanoate + acetyl-CoA + H2O = (2S)-2-isopropylmalate + CoA + H(+) [RHEA:21524]
Step 2 of 4: 3-isopropylmalate dehydratase (EC 4.2.1.33). Genes: leuD (GT755_23800, A0A7C9JXA6), leuC (GT755_23795, A0A7C9NJG0)
  (2R,3S)-3-isopropylmalate = (2S)-2-isopropylmalate [RHEA:32287]
Step 4 of 4: branched-chain-amino-acid transaminase (EC 2.6.1.42). Genes: GT755_23710 (A0A7C9J513)
  L-leucine + 2-oxoglutarate = 4-methyl-2-oxopentanoate + L-glutamate [RHEA:18321]
  L-valine + 2-oxoglutarate = 3-methyl-2-oxobutanoate + L-glutamate [RHEA:24813]
  L-isoleucine + 2-oxoglutarate = (S)-3-methyl-2-oxopentanoate + L-glutamate [RHEA:24801]
